Chorismate biosynthesis in Roseivivax lentus

Class: Metabolic intermediate biosynthesis. Proteins placed by automatic annotation (unreviewed entries).

Sub-pathway: chorismate from D-erythrose 4-phosphate and phosphoenolpyruvate
Step 2 of 7: 3-dehydroquinate synthase (EC 4.2.3.4). Genes: aroB (SAMN05421759_103265, A0A1N7LY49)
  7-phospho-2-dehydro-3-deoxy-D-arabino-heptonate = 3-dehydroquinate + phosphate [RHEA:21968]
Step 3 of 7: 3-dehydroquinate dehydratase (EC 4.2.1.10). Genes: aroQ (SAMN05421759_10249, A0A1N7KTK8)
  3-dehydroquinate = 3-dehydroshikimate + H2O [RHEA:21096]
Step 4 of 7: shikimate dehydrogenase (NADP(+)) (EC 1.1.1.25). Genes: aroE (SAMN05421759_101123, A0A1N7JNX1)
  shikimate + NADP(+) = 3-dehydroshikimate + NADPH + H(+) [RHEA:17737]
Step 5 of 7: shikimate kinase (EC 2.7.1.71). Genes: aroK (SAMN05421759_103264, A0A1N7LY67)
  shikimate + ATP = 3-phosphoshikimate + ADP + H(+) [RHEA:13121]
Step 6 of 7: 3-phosphoshikimate 1-carboxyvinyltransferase (EC 2.5.1.19). Genes: aroA (SAMN05421759_102430, A0A1N7L779)
  3-phosphoshikimate + phosphoenolpyruvate = 5-O-(1-carboxyvinyl)-3-phosphoshikimate + phosphate [RHEA:21256]
Step 7 of 7: chorismate synthase (EC 4.2.3.5). Genes: aroC (SAMN05421759_108154, A0A1N7NJC5)
  5-O-(1-carboxyvinyl)-3-phosphoshikimate = chorismate + phosphate [RHEA:21020]
